A KEGG organism pathway
Organism: Capnocytophaga gingivalis (Prokaryotes > Bacteria > Bacteroidota > Capnocytophaga)
Projected from a reference pathway through KEGG orthologs, so not all of it need apply to this organism.

[Reactions]
- Daidzin => Daidzein. Daidzin + H2O <=> Daidzein + beta-D-Glucose (R13051, EC 3.2.1.21). Catalysed by beta-glucosidase: CGC50_07275.
- Genistin => Genistein. Genistin + H2O <=> Genistein + beta-D-Glucose (R13052, EC 3.2.1.21). Catalysed by beta-glucosidase: CGC50_07275.
- Isoquercitrin => Quercetin. Isoquercitrin + H2O <=> Quercetin + beta-D-Glucose (R13065, EC 3.2.1.21). Catalysed by beta-glucosidase: CGC50_07275.
- Naringenin 7-O-beta-D-glucoside => Naringenin. Naringenin 7-O-beta-D-glucoside + H2O <=> Naringenin + beta-D-Glucose (R13081, EC 3.2.1.21). Catalysed by beta-glucosidase: CGC50_07275.

[Compounds on the reference map, across all species]
Oxaloacetate; Quercetin; Naringenin; 4-Hydroxyphenylacetate; Phloretin; Dihydrokaempferol; 3,4-Dihydroxyphenylacetate; Apigenin; Luteolin; Taxifolin; Phloretate; Phloroglucinol; Isoquercitrin; Rutin; Eriodictyol; Kaempferol; Genistein; Naringenin 7-O-beta-D-glucoside; Genistin; Naringin; Daidzein; Daidzin; 3,4-Dihydroxyphenylpropanoate; Puerarin; 4-Hydroxycinnamoylmethane; Equol; Dihydrogenistein; Alphitonin; Maesopsin; (R)-Dihydrodaidzein; (S)-Dihydrodaidzein; (3S,4R)-Tetrahydrodaidzein; O-Desmethylangolensin; 6'-Hydroxy-O-desmethylangolensin; 3-Hydroxyphloretin; 5,7,8-Trihydroxy-2-(4-hydroxyphenyl)-2,3-dihydro-4H-chromen-4-one; (2E,4E)-2,4-Dihydroxy-4-[6-(4-hydroxyphenyl)-2,4-dioxodihydro-2H-pyran-3(4H)-ylidene]but-2-enoate; 5-(4-Hydroxyphenyl)-3-oxovalero-delta-lactone; 5-Hydroxy-5-(4-hydroxyphenyl)-3-oxopentanoate; 4-Hydroxy-4-(4-hydroxyphenyl)-butan-2-one

Name of this pathway: Degradation of flavonoids - Capnocytophaga gingivalis
KEGG pathway cgh00946
Class: Metabolism > Biosynthesis of other secondary metabolites

Flavonoids are polyphenolic compounds with the C6-C3-C6 skeleton structure. Natural flavonoids, including their O-glycoside and C-glycoside forms, are synthesized as plant secondary metabolites and thus ubiquitously found in foods of plant origin. Because of the potential health benefits of dietary flavonoids, there has been much interest in characterizing the involvement of gut microbiome and identifying key metabolites and their interactions. For example, equol metabolized from soy products is known to have estrogenic activity.

[Related pathways]
- Citrate cycle (TCA cycle)
